MapMan bin: Protein biosynthesis > translation elongation > eEF1 aminoacyl-tRNA binding factor activity > eEF1B eEF1A-GDP-recycling complex > component eEF1B-gamma
Species: Glycine max
Database: MapMan bin assignment (MapMan store resource 533)
Identifier: 17.4.1.2.2
Parent bin: Protein biosynthesis > translation elongation > eEF1 aminoacyl-tRNA binding factor activity > eEF1B eEF1A-GDP-recycling complex

Genes assigned to this bin (4):
EF1BGAMMA1 EF1BGAMMA3 EF1BGAMMA2 EF1BGAMMA4
